# Propanoate metabolism - Gardnerella piotii
KEGG pathway gpt00640
Organism: Gardnerella piotii (Prokaryotes > Bacteria > Actinomycetota > Gardnerella)
Derived from the reference map by orthology, which does not show that the pathway is active here.
Only part of this genome's gene assignments is listed here.
Class: Metabolism > Carbohydrate metabolism

## Reactions
  Propanoyl phosphate <=> Propanoyl-CoA. Propanoyl-CoA + Orthophosphate <=> Propanoyl phosphate + CoA (R00921, EC 2.3.1.8). Catalysed by phosphate acetyltransferase: pta (K9E43_01395).
  2-Oxobutanoate <=> Propanoyl-CoA. 2-Oxobutanoate + CoA <=> Propanoyl-CoA + Formate (R06987, EC 2.3.1.54). Catalysed by formate C-acetyltransferase: pflB (K9E43_05610).
  Propanoate <=> Propanoyl phosphate. ATP + Propanoate <=> ADP + Propanoyl phosphate (R01353, EC 2.7.2.1). Catalysed by acetate kinase: K9E43_01400.
  2-Hydroxybutanoic acid <=> 2-Oxobutanoate. 2-Hydroxybutanoic acid + NAD+ <=> 2-Oxobutanoate + NADH + H+ (R01000, EC 1.1.1.27). Catalysed by L-lactate dehydrogenase: K9E43_05870.
  Propane-1,2-diol <=> (S)-Lactaldehyde. Propane-1,2-diol + NAD+ <=> (S)-Lactaldehyde + NADH + H+ (R02257, EC 1.1.1.77). Catalysed by lactaldehyde reductase: fucO (K9E43_05765).
